A KEGG organism pathway
Organism: Bifidobacterium asteroides (Prokaryotes > Bacteria > Actinomycetota > Bifidobacterium)
The steps and any description are KEGG's general ones. This genome's genes are matched to them by orthology.

Genes:
* BAST_a16srRNA: 16S ribosomal RNA [K01977]
* BAST_b16srRNA: 16S ribosomal RNA [K01977]
* BAST_a23srRNA: 23S ribosomal RNA [K01980]
* BAST_b23srRNA: 23S ribosomal RNA [K01980]
* BAST_a5srRNA: 5S ribosomal RNA [K01985]
* BAST_b5srRNA: 5S ribosomal RNA [K01985]
* BAST_0940: 30S ribosomal protein S1 [K02945]
* BAST_0722: 30S ribosomal protein S2 [K02967]
* BAST_1347: 30S ribosomal protein S3 [K02982]
* BAST_0897: 30S ribosomal protein S4 [K02986]
* BAST_1336: 30S ribosomal protein S5 [K02988]
* BAST_0272: 30S ribosomal protein S6 [K02990]
* BAST_1124: 30S ribosomal protein S7 [K02992]
* BAST_1339: 30S ribosomal protein S8 [K02994]
* BAST_1356: 30S ribosomal protein S9 [K02996]
* BAST_1354: 30S ribosomal protein S10 [K02946]
* BAST_1322: 30S ribosomal protein S11 [K02948]
* BAST_1125: 30S ribosomal protein S12 [K02950]
* BAST_1323: 30S ribosomal protein S13 [K02952]
* BAST_1340: 30S ribosomal protein S14 [K02954]
* BAST_1419: 30S ribosomal protein S15 [K02956]
* BAST_0327: 30S ribosomal protein S16 [K02959]
* BAST_1344: 30S ribosomal protein S17 [K02961]
* BAST_0274: 30S ribosomal protein S18 [K02963]
* BAST_1349: 30S ribosomal protein S19 [K02965]
* BAST_0849: 30S ribosomal protein S20 [K02968]
* BAST_1445: 50S ribosomal protein L1 [K02863]
* BAST_1350: 50S ribosomal protein L2 [K02886]
* BAST_1353: 50S ribosomal protein L3 [K02906]
* BAST_1352: 50S ribosomal protein L4 [K02926]
* BAST_1341: 50S ribosomal protein L5 [K02931]
* BAST_1338: 50S ribosomal protein L6 [K02933]
* BAST_0275: 50S ribosomal protein L9 [K02939]
* BAST_1399: 50S ribosomal protein L10 [K02864]
* BAST_1446: 50S ribosomal protein L11 [K02867]
* BAST_1398: 50S ribosomal protein L7/L12 [K02935]
* BAST_1357: 50S ribosomal protein L13 [K02871]
* BAST_1343: 50S ribosomal protein L14 [K02874]
* BAST_1334: 50S ribosomal protein L15 [K02876]
* BAST_1346: 50S ribosomal protein L16 [K02878]
* BAST_1320: 50S ribosomal protein L17 [K02879]
* BAST_1337: 50S ribosomal protein L18 [K02881]
* BAST_0361: 50S ribosomal protein L19 [K02884]
* BAST_0591: 50S ribosomal protein L20 [K02887]
* BAST_1453: 50S ribosomal protein L21 [K02888]
* BAST_1348: 50S ribosomal protein L22 [K02890]
* BAST_1351: 50S ribosomal protein L23 [K02892]
* BAST_1342: 50S ribosomal protein L24 [K02895]
* BAST_0852: 50S ribosomal protein L25 [K02897]
* BAST_1452: 50S ribosomal protein L27 [K02899]
* BAST_0311: 50S ribosomal protein L28 [K02902]
* BAST_1345: 50S ribosomal protein L29 [K02904]
* BAST_1335: 50S ribosomal protein L30 [K02907]
* BAST_1233: 50S ribosomal protein L31 [K02909]
* BAST_0343: 50S ribosomal protein L32 [K02911]
* BAST_1381: 50S ribosomal protein L33 [K02913]
* BAST_1697: hypothetical protein with ribosomal protein L34 domain [K02914]
* BAST_0590: 50S ribosomal protein L35 [K02916]
* BAST_1324: 50S ribosomal protein L36 [K02919]

This pathway is Ribosome - Bifidobacterium asteroides.
KEGG pathway bast03010
Class: Genetic Information Processing > Translation
